Paraburkholderia_fungorum_MAG_03_testmultiplegenomes (TheMEMOLab/SalmonMicrobialGenomeAtlas_SMGA): Cholesterol metabolism
Organism: Paraburkholderia fungorum
3 reactions and 2 genes.

1. Dimethylallyltranstransferase, EC 2.5.1.1
   Dimethylallyl diphosphate + Isopentenyl diphosphate -> Geranyl diphosphate + Diphosphate  (cytosol)

2. Geranyltranstransferase, EC 2.5.1.10
   Geranyl diphosphate + Isopentenyl diphosphate -> Farnesyl diphosphate + Diphosphate  (cytosol)
   Genes: Paraburkholderia_fungorum_MAG_03__testmultiplegenomes.RAST.CDS.6502

3. Octaprenyl pyrophosphate synthase, EC 2.5.1.90
   Farnesyl diphosphate + 5 Isopentenyl diphosphate -> all-trans-Octaprenyl diphosphate + 5 Diphosphate  (cytosol)
   Genes: Paraburkholderia_fungorum_MAG_03__testmultiplegenomes.RAST.CDS.322

Genes: Paraburkholderia_fungorum_MAG_03__testmultiplegenomes.RAST.CDS.6502, Paraburkholderia_fungorum_MAG_03__testmultiplegenomes.RAST.CDS.322